Organism: Paenibacillus flagellatus. Proteins placed by automatic annotation (unreviewed entries).

Sub-pathway: XMP from IMP
Step 1 of 1: IMP dehydrogenase (EC 1.1.1.205). Genes: guaB (DLM86_25735, A0A2V5KB68)
  IMP + NAD(+) + H2O = XMP + NADH + H(+) [RHEA:11708]

Pathway: XMP biosynthesis via de novo pathway (purine metabolism) in Paenibacillus flagellatus.
